Path2Models BMID000000141814: genome-scale metabolic model of Trypanosoma brucei brucei (strain 927/4 GUTat10.1)
Generated automatically from KEGG and MetaCyc with the SuBliMinaL Toolbox for the Path2Models project (PMID 24180668). The file also holds 1414 placeholder transport steps without genes, one for each metabolite, which are not listed.

The model has 1489 reactions, 2766 metabolites and 1460 genes. Metabolites by compartment: intracellular 1367, extracellular 1366, biomass 33.
The model assigns no subsystems; reactions are grouped by the KEGG pathway of their KEGG reaction, so a group may be only a fragment of its pathway. Arrows are two-way because the pipeline did not curate directions.

Subsystems (reactions, genes):
- Reactions with no subsystem: 482, 586
- Purine metabolism: 87, 302
- Arginine and proline metabolism: 56, 35
- Pyrimidine metabolism: 42, 74
- Glycolysis / Gluconeogenesis: 39, 68
- Pyruvate metabolism: 37, 51
- Glycerophospholipid metabolism: 36, 45
- Amino sugar and nucleotide sugar metabolism: 35, 42
- Pentose phosphate pathway: 34, 33
- Glutathione metabolism: 34, 37
- Valine, leucine and isoleucine degradation: 33, 32
- Fatty acid degradation: 32, 20
- Aminobenzoate degradation: 30, 3
- Glycine, serine and threonine metabolism: 28, 27
- Fatty acid elongation: 28, 13
- Benzoate degradation: 28, 3
- Alanine, aspartate and glutamate metabolism: 28, 26
- Cysteine and methionine metabolism: 28, 44
- Carbon fixation pathways in prokaryotes: 27, 42
- Citrate cycle (TCA cycle): 26, 37
- Glyoxylate and dicarboxylate metabolism: 24, 21
- Aminoacyl-tRNA biosynthesis: 24, 51
- Carbon fixation in photosynthetic organisms: 23, 52
- Steroid biosynthesis: 23, 16
- One carbon pool by folate: 23, 7
- Methane metabolism: 22, 37
- Butanoate metabolism: 22, 19
- Fatty acid biosynthesis: 22, 12
- Fructose and mannose metabolism: 19, 30
- Inositol phosphate metabolism: 17, 37
- Folate biosynthesis: 17, 4
- N-Glycan biosynthesis: 16, 15
- Nicotinate and nicotinamide metabolism: 16, 11
- Tryptophan metabolism: 14, 11
- Terpenoid backbone biosynthesis: 14, 23
- Ubiquinone and other terpenoid-quinone biosynthesis: 14, 7
- Glycerolipid metabolism: 14, 39
- Phenylalanine metabolism: 13, 6
- Sphingolipid metabolism: 13, 13
- Lysine biosynthesis: 13, 1
- Propanoate metabolism: 12, 9
- Histidine metabolism: 12, 4
- Porphyrin and chlorophyll metabolism: 12, 5
- Galactose metabolism: 11, 9
- Biosynthesis of unsaturated fatty acids: 11, 14
- Nitrogen metabolism: 11, 10
- Valine, leucine and isoleucine biosynthesis: 11, 3
- Starch and sucrose metabolism: 10, 8
- Ascorbate and aldarate metabolism: 10, 2
- Pantothenate and CoA biosynthesis: 10, 8
- beta-Alanine metabolism: 10, 8
- Various types of N-glycan biosynthesis: 10, 10
- Vitamin B6 metabolism: 10, 3
- Riboflavin metabolism: 10, 2
- Lipopolysaccharide biosynthesis: 10, 0
- Phenylalanine, tyrosine and tryptophan biosynthesis: 9, 2
- Peptidoglycan biosynthesis: 9, 1
- Lysine degradation: 8, 10
- Tyrosine metabolism: 7, 6
- Ether lipid metabolism: 7, 6
- Biotin metabolism: 7, 5
- Toluene degradation: 7, 0
- D-Glutamine and D-glutamate metabolism: 6, 3
- Lipoic acid metabolism: 6, 3
- Chloroalkane and chloroalkene degradation: 6, 5
- Cyanoamino acid metabolism: 5, 4
- Taurine and hypotaurine metabolism: 5, 3
- Selenocompound metabolism: 5, 5
- Glycosylphosphatidylinositol(GPI)-anchor biosynthesis: 5, 8
- Geraniol degradation: 5, 4
- Pentose and glucuronate interconversions: 4, 6
- Synthesis and degradation of ketone bodies: 4, 5
- Styrene degradation: 4, 2
- Sulfur metabolism: 4, 1
- Glucosinolate biosynthesis: 3, 3
- Tropane, piperidine and pyridine alkaloid biosynthesis: 3, 2
- Streptomycin biosynthesis: 3, 7
- Arachidonic acid metabolism: 3, 2
- alpha-Linolenic acid metabolism: 3, 1
- Sesquiterpenoid and triterpenoid biosynthesis: 3, 4
- Limonene and pinene degradation: 3, 3
- Isoquinoline alkaloid biosynthesis: 2, 2
- Phosphonate and phosphinate metabolism: 2, 2
- Caprolactam degradation: 2, 3
- Bisphenol degradation: 2, 2
- C5-Branched dibasic acid metabolism: 2, 0
- Brassinosteroid biosynthesis: 2, 1
- D-Alanine metabolism: 2, 0
- Polycyclic aromatic hydrocarbon degradation: 2, 1
- Novobiocin biosynthesis: 1, 2
- Tetracycline biosynthesis: 1, 1
- Aflatoxin biosynthesis: 1, 1
- Zeatin biosynthesis: 1, 1
- DDT degradation: 1, 1
- Carotenoid biosynthesis: 1, 1
- Butirosin and neomycin biosynthesis: 1, 2
- Stilbenoid, diarylheptanoid and gingerol biosynthesis: 1, 1
- Biosynthesis of ansamycins: 1, 1
- Dioxin degradation: 1, 0
- Xylene degradation: 1, 0
- Insect hormone biosynthesis: 1, 0
- Phenylpropanoid biosynthesis: 1, 1
- Chlorocyclohexane and chlorobenzene degradation: 1, 2

Biomass reaction BIOMASS_REACTION: glycine + L-tyrosine zwitterion + L-aspartate(1-) + L-lysinium(1+) + L-threonine zwitterion + L-isoleucine zwitterion + L-leucine zwitterion + L-valine zwitterion + L-argininium(1+) + L-asparagine zwitterion + glutamate(1-) + L-glutamine zwitterion + L-proline + L-histidine zwitterion + L-alanine zwitterion + L-serine + L-cysteine zwitterion + L-methionine zwitterion + L-phenylalanine + L-tryptophan zwitterion + AMP + GMP(3-) + CMP + UMP(2-) + dAMP + dGMP(2-) + dCMP(2-) + dTMP + glycogen + ATP => ADP + phosphate + biomass